Organism: Planococcus maritimus. Proteins placed by automatic annotation (unreviewed entries).

Sub-pathway: ppGpp from GTP
Step 1 of 2: GTP diphosphokinase (EC 2.7.6.5). Genes: H1Q58_07150 (A0A7D7MK69)
  GTP + ATP = guanosine 3'-diphosphate 5'-triphosphate + AMP [RHEA:22088]

Not placed at a step:
Other members. Genes: H1Q58_10885 (A0A7D7RDE4)

Pathway: ppGpp biosynthesis (purine metabolism) in Planococcus maritimus.
